Organism: Fibrella ES10-3-2-2, genome GCF_002108455.1 (Bacteroidota); 15 of 17 orthologous groups of one pathway present.

- PorK, Type IX secretion system/gliding motility periplasmic component PorK/GldK, forms PorK-PorN ring (COG6063): A6C57_RS16455 (WP_229364889.1, 384 aa)
- PorL, Type IX secretion system/gliding motility motor stator component PorL/GldL (COG6064): A6C57_RS16460 (WP_085413154.1, 273 aa)
- PorM, Type IX secretion system/gliding motility motor rotor component PorM/GldM (COG6065): A6C57_RS16465 (WP_085413155.1, 531 aa)
- PorN, Type IX secretion system/gliding motility periplasmic component PorN/GldN, forms PorK-PorN ring (COG6066): A6C57_RS16470 (WP_085413156.1, 358 aa)
- PorP, Outer membrane porin, includes type IX secretion system component PorP/SprF (COG6067): A6C57_RS08660 (WP_085411742.1, 346 aa), A6C57_RS14130 (WP_085412718.1, 326 aa), A6C57_RS14170 (WP_166693500.1, 306 aa), A6C57_RS16450 (WP_085413152.1, 320 aa)
- PorT, Type IX secretion system outer membrane porin PorT/SprT, contains beta-barrel domain (COG6069): A6C57_RS00475 (WP_085410209.1, 251 aa), A6C57_RS00780 (WP_085410267.1, 390 aa), A6C57_RS00820 (WP_085410274.1, 236 aa), A6C57_RS00825 (WP_085410275.1, 239 aa), A6C57_RS01725 (WP_085410444.1, 247 aa), A6C57_RS06240 (WP_085411277.1, 231 aa), A6C57_RS06280 (WP_085411285.1, 510 aa), A6C57_RS08995 (WP_085411800.1, 243 aa), A6C57_RS09000 (WP_085411801.1, 238 aa), A6C57_RS10010 (WP_085411986.1, 232 aa), A6C57_RS10330 (WP_085412047.1, 169 aa), A6C57_RS12050 (WP_085412358.1, 214 aa), A6C57_RS23820 (WP_085414571.1, 324 aa), A6C57_RS25425 (WP_085414862.1, 307 aa)
- PorU, Type IX secretion system sortase component PorU (COG6070): A6C57_RS09185 (WP_085411834.1, 1157 aa), A6C57_RS21860 (WP_085414221.1, 1115 aa)
- PorV, Type IX secretion system outer membrane component PorV/LptO (COG6071): A6C57_RS09180 (WP_085411833.1, 408 aa)
- PorW, Type IX secretion system component PorW/SprE, contains TPR repeats (COG6072): A6C57_RS16485 (WP_085413159.1, 752 aa)
- Plug, Type IX secretion system periplasmic plug component (COG6074): A6C57_RS04980 (WP_085411044.1, 441 aa)
- PorX, Response regulator PorX of type IX secretion system, combines REC and PglZ domains (COG6076): A6C57_RS19345 (WP_085413759.1, 525 aa)
- SprA, Type IX secretion system outer membrane translocon component Sov/SprA (COG6073): A6C57_RS13175 (WP_085412558.1, 2496 aa)
- SprB, Cell surface protein, contains SprB repeat of type IX secretion system (COG6075): A6C57_RS12920 (WP_198172209.1, 1027 aa), A6C57_RS16160 (WP_085413100.1, 1016 aa)
- CTD-A, Type IX system secreted protein, contains C-terminal sorting domain type A (COG6083): A6C57_RS00195 (WP_085410157.1, 1499 aa), A6C57_RS00715 (WP_085410255.1, 935 aa), A6C57_RS00720 (WP_085410256.1, 1354 aa), A6C57_RS00920 (WP_157510494.1, 1259 aa), A6C57_RS02150 (WP_198172151.1, 970 aa), A6C57_RS02540 (WP_085410596.1, 554 aa), A6C57_RS02750 (WP_085410634.1, 342 aa), A6C57_RS02830 (WP_085410648.1, 1922 aa), A6C57_RS02850 (WP_198172155.1, 914 aa), A6C57_RS03050 (WP_085410689.1, 424 aa), A6C57_RS03195 (WP_085410715.1, 673 aa), A6C57_RS03335 (WP_085410741.1, 619 aa), A6C57_RS04315 (WP_085410920.1, 1385 aa), A6C57_RS04920 (WP_157510536.1, 1470 aa), A6C57_RS05825 (WP_157510542.1, 339 aa), A6C57_RS07120 (WP_157510557.1, 679 aa), A6C57_RS07900 (WP_085411600.1, 878 aa), A6C57_RS08305 (WP_198172184.1, 1332 aa), A6C57_RS09085 (WP_229365054.1, 715 aa), A6C57_RS09090 (WP_198172192.1, 1200 aa), A6C57_RS09600 (WP_085411910.1, 739 aa), A6C57_RS10855 (WP_085412139.1, 566 aa), A6C57_RS10965 (WP_085412160.1, 1077 aa), A6C57_RS11295 (WP_085412219.1, 541 aa), A6C57_RS11885 (WP_085412327.1, 193 aa), A6C57_RS12195 (WP_085412385.1, 1072 aa), A6C57_RS12365 (WP_198172206.1, 1635 aa), A6C57_RS13030 (WP_085412533.1, 790 aa), A6C57_RS14570 (WP_085412800.1, 585 aa), A6C57_RS14580 (WP_085412802.1, 1028 aa), A6C57_RS15140 (WP_085412906.1, 546 aa), A6C57_RS16040 (WP_085413078.1, 951 aa), A6C57_RS16725 (WP_085413203.1, 1425 aa), A6C57_RS18180 (WP_085413464.1, 776 aa), A6C57_RS18285 (WP_085413484.1, 451 aa), A6C57_RS19400 (WP_085413771.1, 424 aa), A6C57_RS20360 (WP_085413942.1, 1373 aa), A6C57_RS20835 (WP_085414031.1, 520 aa), A6C57_RS21285 (WP_085414115.1, 1209 aa), A6C57_RS22530 (WP_198172123.1, 1753 aa), A6C57_RS22650 (WP_085414355.1, 1252 aa), A6C57_RS24875 (WP_085414759.1, 214 aa), A6C57_RS25260 (WP_085414832.1, 946 aa), A6C57_RS25460 (WP_085414869.1, 1105 aa), A6C57_RS25620 (WP_157510721.1, 1318 aa), A6C57_RS25625 (WP_085414897.1, 770 aa), A6C57_RS26275 (WP_198172112.1, 2924 aa), A6C57_RS26325 (WP_229365034.1, 1396 aa)
- CTD-B, Type IX system secreted protein, contains C-terminal sorting domain type B (COG6085): A6C57_RS02970 (WP_085410673.1, 783 aa), A6C57_RS03525 (WP_085410776.1, 456 aa), A6C57_RS04605 (WP_198172167.1, 572 aa), A6C57_RS08655 (WP_085411741.1, 1462 aa), A6C57_RS09410 (WP_085415058.1, 509 aa), A6C57_RS11080 (WP_085412179.1, 580 aa), A6C57_RS12130 (WP_157510597.1, 567 aa), A6C57_RS15810 (WP_085413035.1, 973 aa), A6C57_RS18245 (WP_085413477.1, 755 aa), A6C57_RS25205 (WP_085414821.1, 1093 aa), A6C57_RS26055 (WP_198172079.1, 5706 aa)
Not found in this genome: PorQ (COG6068), CTD-C (COG6086)

Pathway or system: Type IX secretion/gliding motility system.
